# Exopolysaccharide biosynthesis - Polynucleobacter paneuropaeus
KEGG pathway poh00543
Organism: Polynucleobacter paneuropaeus (Prokaryotes > Bacteria > Betaproteobacteria > Polynucleobacter)
Projected from a reference pathway through KEGG orthologs, so not all of it need apply to this organism.
Class: Metabolism > Glycan biosynthesis and metabolism

Extracellular polysaccharides or exopolysaccharides (EPS) are diverse macromolecules synthesized by microorganisms and secreted into the surrounding environment. Major parts of biofilms for bacterial communities are formed by exopolysaccharides, such as colonic acid, alginate, Psl polysaccharide, poly-N-acetyl-glucosamine and vibrio polysaccharide. Other examples of EPSs include amylovoran and stewartan in plant-pathogenic bacteria, as well as industrially used xanthan.

Genes:
- cysE (DPM16_04525): serine O-acetyltransferase [K00640; EC 2.3.1.30]
